Ubiquitin mediated proteolysis - Panicum virgatum (switchgrass)
KEGG pathway pvir04120
Organism: Panicum virgatum (switchgrass) (Eukaryotes > Plants > Monocots > Grass family)
Derived from the reference map by orthology, which does not show that the pathway is active here.
Class: Genetic Information Processing > Folding, sorting and degradation

Genes:
120652955: ubiquitin-like isoform X1 [K02927]
120650668: ubiquitin-40S ribosomal protein S27a-like [K02977]
120667287: ubiquitin-40S ribosomal protein S27a-2 [K02977]
120673184: ubiquitin-40S ribosomal protein S27a [K02977]
120693510: ubiquitin-40S ribosomal protein S27a-like [K02977]
120697515: ubiquitin-40S ribosomal protein S27a-2 [K02977]
120706804: ubiquitin-40S ribosomal protein S27a-2-like [K02977]
120644304: SKP1-like protein 1 [K03094]
120650963: SKP1-like protein 13 [K03094]
120653584: SKP1-like protein 1A [K03094]
120654931: SKP1-like protein 1A [K03094]
120654957: SKP1-like protein 1A [K03094]
120654980: SKP1-like protein 1A [K03094]
120655003: SKP1-like protein 4 [K03094]
120658189: SKP1-like protein 1A [K03094]
120659004: SKP1-like protein 1 [K03094]
120661628: SKP1-like protein 11 [K03094]
120662938: SKP1-like protein 1A [K03094]
120662939: SKP1-like protein 1 [K03094]
120662940: SKP1-like protein 1B [K03094]
120667726: SKP1-like protein 5 [K03094]
120670747: SKP1-like protein 1 [K03094]
120685356: SKP1-like protein 1 isoform X1 [K03094]
120685632: SKP1-like protein 1A [K03094]
120690927: SKP1-like protein 1A [K03094]
120690938: SKP1-like protein 1B [K03094]
120692038: SKP1-like protein 13 [K03094]
120694548: SKP1-like protein 1 [K03094]
120696232: SKP1-like protein 1 [K03094]
120701375: SKP1-like protein 14 [K03094]
120701577: suppressor of kinetochore protein 1-like [K03094]
120705230: SKP1-like protein 1 [K03094]
120712000: SKP1-like protein 1 isoform X1 [K03094]
120643380: ubiquitin-activating enzyme E1 2-like [K03178; EC 6.2.1.45]
120652703: ubiquitin-activating enzyme E1 3-like [K03178; EC 6.2.1.45]
120662254: ubiquitin-activating enzyme E1 3 isoform X1 [K03178; EC 6.2.1.45]
120663362: ubiquitin-activating enzyme E1 2-like [K03178; EC 6.2.1.45]
120685772: ubiquitin-activating enzyme E1 2-like [K03178; EC 6.2.1.45]
120694931: ubiquitin-activating enzyme E1 3-like isoform X1 [K03178; EC 6.2.1.45]
120696502: ubiquitin-activating enzyme E1 2 [K03178; EC 6.2.1.45]
120667209: cullin-1-like [K03347]
120674367: cullin-1-like isoform X1 [K03347]
120706920: cullin-1 isoform X1 [K03347]
120665785: anaphase-promoting complex subunit 1-like isoform X1 [K03348]
120699034: anaphase-promoting complex subunit 1-like isoform X1 [K03348]
120641296: anaphase-promoting complex subunit 2-like [K03349]
120682267: anaphase-promoting complex subunit 2-like isoform X1 [K03349]
120671153: cell division cycle protein 27 homolog B-like isoform X1 [K03350]
120703948: cell division cycle protein 27 homolog B-like isoform X1 [K03350]
120644303: anaphase-promoting complex subunit 4-like isoform X1 [K03351]
120657408: anaphase-promoting complex subunit 4-like isoform X1 [K03351]
120651623: anaphase-promoting complex subunit 5-like isoform X1 [K03352]
120667026: anaphase-promoting complex subunit 5-like [K03352]
120700204: anaphase-promoting complex subunit 5-like [K03352]
120646725: anaphase-promoting complex subunit 6-like [K03353]
120692211: anaphase-promoting complex subunit 6-like [K03353]
120667210: anaphase-promoting complex subunit 7-like isoform X1 [K03354]
120697444: anaphase-promoting complex subunit 7-like [K03354]
120697447: anaphase-promoting complex subunit 7-like [K03354]
120656688: anaphase-promoting complex subunit 8-like [K03355]
120711532: anaphase-promoting complex subunit 8-like [K03355]
120664521: anaphase-promoting complex subunit 10-like isoform X1 [K03357]
120697740: anaphase-promoting complex subunit 10-like isoform X1 [K03357]
120652649: anaphase-promoting complex subunit 11 [K03358]
120691835: anaphase-promoting complex subunit 11-like [K03358]
120692060: anaphase-promoting complex subunit 11-like [K03358]
120639708: cell division cycle 20.2, cofactor of APC complex-like [K03363]
120641652: cell division cycle 20.2, cofactor of APC complex-like [K03363]
120656919: cell division cycle 20.2, cofactor of APC complex-like [K03363]
120681882: cell division cycle 20.2, cofactor of APC complex-like [K03363]
120697293: cell division cycle 20.2, cofactor of APC complex-like isoform X1 [K03363]
120649760: E3 ubiquitin-protein ligase RBX1-like [K03868; EC 2.3.2.32]
120656974: E3 ubiquitin-protein ligase RBX1-like isoform X1 [K03868; EC 2.3.2.32]
120676393: RING-box protein 1-like [K03868; EC 2.3.2.32]
120706260: RING-box protein 1-like [K03868; EC 2.3.2.32]
120650242: putative E3 ubiquitin-protein ligase SINA-like 6 [K04506; EC 2.3.2.27]
120652321: E3 ubiquitin-protein ligase DIS1 [K04506; EC 2.3.2.27]
120654542: E3 ubiquitin-protein ligase SINAT2-like [K04506; EC 2.3.2.27]
120655480: E3 ubiquitin-protein ligase SINAT5-like [K04506; EC 2.3.2.27]
120662080: E3 ubiquitin-protein ligase DIS1-like isoform X1 [K04506; EC 2.3.2.27]
120663889: E3 ubiquitin-protein ligase SINAT5-like [K04506; EC 2.3.2.27]
120666148: putative E3 ubiquitin-protein ligase SINA-like 6 [K04506; EC 2.3.2.27]
120667229: E3 ubiquitin-protein ligase SINA-like 7 [K04506; EC 2.3.2.27]
120673939: E3 ubiquitin-protein ligase SINA-like 1 [K04506; EC 2.3.2.27]
120674140: E3 ubiquitin-protein ligase SINAT5-like [K04506; EC 2.3.2.27]
120674527: putative E3 ubiquitin-protein ligase SINA-like 6 [K04506; EC 2.3.2.27]
120674530: E3 ubiquitin-protein ligase SINA-like 3 [K04506; EC 2.3.2.27]
120675524: E3 ubiquitin-protein ligase SINA-like 10 [K04506; EC 2.3.2.27]
120676042: E3 ubiquitin-protein ligase SINA-like 5 [K04506; EC 2.3.2.27]
120676083: E3 ubiquitin-protein ligase SINA-like 10 [K04506; EC 2.3.2.27]
120676615: putative E3 ubiquitin-protein ligase SINA-like 6 isoform X1 [K04506; EC 2.3.2.27]
120689860: E3 ubiquitin-protein ligase DIS1-like isoform X1 [K04506; EC 2.3.2.27]
120690217: putative E3 ubiquitin-protein ligase SINA-like 6 [K04506; EC 2.3.2.27]
120694748: E3 ubiquitin-protein ligase DIS1-like [K04506; EC 2.3.2.27]
120697051: E3 ubiquitin-protein ligase SINAT5-like [K04506; EC 2.3.2.27]
120698834: E3 ubiquitin-protein ligase SINAT5-like [K04506; EC 2.3.2.27]
120699430: putative E3 ubiquitin-protein ligase SINA-like 6 isoform X1 [K04506; EC 2.3.2.27]
120701215: E3 ubiquitin-protein ligase SINA-like 10 [K04506; EC 2.3.2.27]
120705472: E3 ubiquitin-protein ligase SINAT5-like [K04506; EC 2.3.2.27]
120706144: putative E3 ubiquitin-protein ligase SINA-like 6 [K04506; EC 2.3.2.27]
120706146: E3 ubiquitin-protein ligase SINA-like 10 [K04506; EC 2.3.2.27]
120706147: E3 ubiquitin-protein ligase SINA-like 5 [K04506; EC 2.3.2.27]
120709648: E3 ubiquitin-protein ligase SINA-like 2 [K04506; EC 2.3.2.27]
120709652: putative E3 ubiquitin-protein ligase SINA-like 6 [K04506; EC 2.3.2.27]
120709655: putative E3 ubiquitin-protein ligase SINA-like 6 [K04506; EC 2.3.2.27]
120709661: uncharacterized protein LOC120709661 [K04506; EC 2.3.2.27]
120709662: putative E3 ubiquitin-protein ligase SINA-like 6 [K04506; EC 2.3.2.27]
120710484: putative E3 ubiquitin-protein ligase SINA-like 6 [K04506; EC 2.3.2.27]
120710489: putative E3 ubiquitin-protein ligase SINA-like 6 [K04506; EC 2.3.2.27]
120710686: E3 ubiquitin-protein ligase SINAT2-like [K04506; EC 2.3.2.27]
120670408: ubiquitin-conjugating enzyme E2 34-like [K04554; EC 2.3.2.23]
120702895: ubiquitin-conjugating enzyme E2 34-like [K04554; EC 2.3.2.23]
120674211: ubiquitin-conjugating enzyme E2 27-like [K04649; EC 2.3.2.23]
120709130: ubiquitin-conjugating enzyme E2 27-like [K04649; EC 2.3.2.23]
120669831: E3 SUMO-protein ligase PIAS1 [K04706; EC 2.3.2.-]
120672709: ubiquitin-conjugating enzyme E2 20-like [K06688; EC 2.3.2.23]
120706501: ubiquitin-conjugating enzyme E2 20-like [K06688; EC 2.3.2.23]
120641731: ubiquitin-conjugating enzyme E2 28-like [K06689; EC 2.3.2.23]
120642795: ubiquitin-conjugating enzyme E2 28-like [K06689; EC 2.3.2.23]
120644100: ubiquitin-conjugating enzyme E2-17 kDa-like [K06689; EC 2.3.2.23]
120654466: ubiquitin-conjugating enzyme E2 28-like [K06689; EC 2.3.2.23]
120657066: ubiquitin-conjugating enzyme E2 28-like [K06689; EC 2.3.2.23]
120657594: ubiquitin-conjugating enzyme E2 28-like [K06689; EC 2.3.2.23]
120660255: ubiquitin-conjugating enzyme E2 5A-like [K06689; EC 2.3.2.23]
120663945: ubiquitin-conjugating enzyme E2-17 kDa-like [K06689; EC 2.3.2.23]
120665141: ubiquitin-conjugating enzyme E2 11-like [K06689; EC 2.3.2.23]
120670031: ubiquitin-conjugating enzyme E2 28-like isoform X1 [K06689; EC 2.3.2.23]
120673124: ubiquitin-conjugating enzyme E2 5A [K06689; EC 2.3.2.23]
120673567: ubiquitin-conjugating enzyme E2-17 kDa-like [K06689; EC 2.3.2.23]
120674404: ubiquitin-conjugating enzyme E2 5A-like [K06689; EC 2.3.2.23]
120682489: ubiquitin-conjugating enzyme E2 28-like [K06689; EC 2.3.2.23]
120686810: ubiquitin-conjugating enzyme E2 D4-like [K06689; EC 2.3.2.23]
120697093: ubiquitin-conjugating enzyme E2-17 kDa-like [K06689; EC 2.3.2.23]
120698342: ubiquitin-conjugating enzyme E2 11 [K06689; EC 2.3.2.23]
120702518: ubiquitin-conjugating enzyme E2 28-like [K06689; EC 2.3.2.23]
120703606: ubiquitin-conjugating enzyme E2 5B [K06689; EC 2.3.2.23]
120708483: ubiquitin-conjugating enzyme E2-17 kDa-like [K06689; EC 2.3.2.23]
120710051: ubiquitin-conjugating enzyme E2 5A [K06689; EC 2.3.2.23]
120641863: polyubiquitin [K08770]
120645368: polyubiquitin-B-like [K08770]
120650799: polyubiquitin-like [K08770]
120650800: polyubiquitin-like [K08770]
120654690: polyubiquitin isoform X1 [K08770]
120662610: ubiquitin-60S ribosomal protein L40-like [K08770]
120677891: uncharacterized protein LOC120677891 [K08770]
120706173: polyubiquitin [K08770]
120667104: E3 ubiquitin-protein ligase CHIP-like isoform X1 [K09561; EC 2.3.2.27]
120679327: E3 ubiquitin-protein ligase CHIP-like [K09561; EC 2.3.2.27]
120697153: E3 ubiquitin-protein ligase CHIP-like [K09561; EC 2.3.2.27]
120711184: E3 ubiquitin-protein ligase CHIP-like [K09561; EC 2.3.2.27]
120643355: E3 ubiquitin-protein ligase COP1-like [K10143; EC 2.3.2.27]
120657319: E3 ubiquitin-protein ligase COP1-like isoform X1 [K10143; EC 2.3.2.27]
120697318: WD repeat-containing protein RUP2-like [K10143; EC 2.3.2.27]
120647317: E3 ubiquitin-protein ligase RZFP34-like isoform X1 [K10144; EC 2.3.2.27]
120650878: E3 ubiquitin-protein ligase RZFP34-like isoform X1 [K10144; EC 2.3.2.27]
120652365: E3 ubiquitin-protein ligase SRFP1-like isoform X1 [K10144; EC 2.3.2.27]
120666379: E3 ubiquitin-protein ligase MIEL1-like [K10144; EC 2.3.2.27]
120668086: uncharacterized protein LOC120668086 [K10144; EC 2.3.2.27]
120675488: probable E3 ubiquitin-protein ligase RZFP34 [K10144; EC 2.3.2.27]
120689647: E3 ubiquitin-protein ligase RZFP34-like isoform X1 [K10144; EC 2.3.2.27]
120692312: E3 ubiquitin-protein ligase SRFP1 isoform X1 [K10144; EC 2.3.2.27]
120692511: E3 ubiquitin-protein ligase RZFP34-like isoform X1 [K10144; EC 2.3.2.27]
120699672: E3 ubiquitin-protein ligase MIEL1-like [K10144; EC 2.3.2.27]
120707848: probable E3 ubiquitin-protein ligase RZFP34 [K10144; EC 2.3.2.27]
120706979: light-mediated development protein DET1-like [K10571]
120649497: ubiquitin-conjugating enzyme E2 2 [K10573; EC 2.3.2.23]
120652894: ubiquitin-conjugating enzyme E2 2-like [K10573; EC 2.3.2.23]
120659421: ubiquitin-conjugating enzyme E2 2-like [K10573; EC 2.3.2.23]
120662823: ubiquitin-conjugating enzyme E2 2-like [K10573; EC 2.3.2.23]
120687723: ubiquitin-conjugating enzyme E2 2 isoform X1 [K10573; EC 2.3.2.23]
120705765: ubiquitin-conjugating enzyme E2 2-like isoform X1 [K10573; EC 2.3.2.23]
120665243: ubiquitin-conjugating enzyme E2 7 [K10575; EC 2.3.2.23]
120672405: ubiquitin-conjugating enzyme E2 7-like [K10575; EC 2.3.2.23]
120698445: ubiquitin-conjugating enzyme E2 7-like [K10575; EC 2.3.2.23]
120708609: ubiquitin-conjugating enzyme E2 7-like [K10575; EC 2.3.2.23]
120650896: ubiquitin-conjugating enzyme E2 4-like [K10576; EC 2.3.2.23]
120689679: ubiquitin-conjugating enzyme E2 4-like [K10576; EC 2.3.2.23]
120691438: ubiquitin-conjugating enzyme E2 4-like [K10576; EC 2.3.2.23]
120683647: SUMO-conjugating enzyme SCE1-like isoform X1 [K10577]
120688489: SUMO-conjugating enzyme SCE1-like [K10577]
120652611: ubiquitin-conjugating enzyme E2 32-like [K10578; EC 2.3.2.23]
120690507: ubiquitin-conjugating enzyme E2 32-like [K10578; EC 2.3.2.23]
120660062: NEDD8-conjugating enzyme Ubc12-like [K10579; EC 2.3.2.34]
120660070: NEDD8-conjugating enzyme Ubc12-like isoform X1 [K10579; EC 2.3.2.34]
120672098: NEDD8-conjugating enzyme Ubc12-like [K10579; EC 2.3.2.34]
120679331: probable NEDD8-conjugating enzyme Ubc12-like [K10579; EC 2.3.2.34]
120713620: NEDD8-conjugating enzyme Ubc12-like [K10579; EC 2.3.2.34]
120660326: ubiquitin-conjugating enzyme E2 36-like [K10580; EC 2.3.2.23]
120664657: ubiquitin-conjugating enzyme E2 36-like [K10580; EC 2.3.2.23]
120664658: ubiquitin-conjugating enzyme E2 36 [K10580; EC 2.3.2.23]
120675598: ubiquitin-conjugating enzyme E2 36-like [K10580; EC 2.3.2.23]
120697854: ubiquitin-conjugating enzyme E2 36-like [K10580; EC 2.3.2.23]
120707579: ubiquitin-conjugating enzyme E2 36 [K10580; EC 2.3.2.23]
120663903: putative ubiquitin-conjugating enzyme E2 38 isoform X1 [K10581; EC 2.3.2.24]
120664675: probable ubiquitin-conjugating enzyme E2 24 isoform X1 [K10581; EC 2.3.2.24]
120666508: probable ubiquitin-conjugating enzyme E2 23 [K10581; EC 2.3.2.24]
120666509: probable ubiquitin-conjugating enzyme E2 23 [K10581; EC 2.3.2.24]
120673969: putative ubiquitin-conjugating enzyme E2 38 [K10581; EC 2.3.2.24]
120675244: putative ubiquitin-conjugating enzyme E2 38 [K10581; EC 2.3.2.24]
120676830: putative ubiquitin-conjugating enzyme E2 38 isoform X1 [K10581; EC 2.3.2.24]
120676973: probable ubiquitin-conjugating enzyme E2 23 [K10581; EC 2.3.2.24]
120688719: probable ubiquitin-conjugating enzyme E2 24 [K10581; EC 2.3.2.24]
120697060: putative ubiquitin-conjugating enzyme E2 38 [K10581; EC 2.3.2.24]
120697873: probable ubiquitin-conjugating enzyme E2 24 isoform X1 [K10581; EC 2.3.2.24]
120701100: probable ubiquitin-conjugating enzyme E2 23 [K10581; EC 2.3.2.24]
120701101: probable ubiquitin-conjugating enzyme E2 23 [K10581; EC 2.3.2.24]
120705481: putative ubiquitin-conjugating enzyme E2 38 [K10581; EC 2.3.2.24]
120705487: putative ubiquitin-conjugating enzyme E2 39 [K10581; EC 2.3.2.24]
120706139: probable ubiquitin-conjugating enzyme E2 23 [K10581; EC 2.3.2.24]
120671500: ubiquitin-conjugating enzyme E2 22-like isoform X1 [K10583; EC 2.3.2.23]
120671501: ubiquitin-conjugating enzyme E2 22-like [K10583; EC 2.3.2.23]
120704128: ubiquitin-conjugating enzyme E2 22-like isoform X1 [K10583; EC 2.3.2.23]
120704129: ubiquitin-conjugating enzyme E2 22-like [K10583; EC 2.3.2.23]
120648325: E3 ubiquitin-protein ligase UPL7-like isoform X1 [K10588; EC 2.3.2.26]
120687280: E3 ubiquitin-protein ligase UPL7-like [K10588; EC 2.3.2.26]
120667275: E3 ubiquitin-protein ligase UPL6-like isoform X1 [K10589; EC 2.3.2.26]
120697509: E3 ubiquitin-protein ligase UPL6-like isoform X1 [K10589; EC 2.3.2.26]
120654342: E3 ubiquitin-protein ligase UPL3-like [K10590; EC 2.3.2.26]
120664109: E3 ubiquitin-protein ligase UPL4-like [K10590; EC 2.3.2.26]
120665216: E3 ubiquitin-protein ligase UPL4-like [K10590; EC 2.3.2.26]
120697303: E3 ubiquitin-protein ligase UPL4-like isoform X1 [K10590; EC 2.3.2.26]
120698414: E3 ubiquitin-protein ligase UPL4-like [K10590; EC 2.3.2.26]
120708832: E3 ubiquitin-protein ligase UPL3-like [K10590; EC 2.3.2.26]
120660177: E3 ubiquitin-protein ligase UPL1-like isoform X1 [K10592; EC 2.3.2.26]
120666085: E3 ubiquitin-protein ligase UPL1-like [K10592; EC 2.3.2.26]
120673253: E3 ubiquitin-protein ligase UPL1-like isoform X1 [K10592; EC 2.3.2.26]
120699343: E3 ubiquitin-protein ligase UPL1-like [K10592; EC 2.3.2.26]
120652004: probable ubiquitin conjugation factor E4 [K10597; EC 2.3.2.27]
120689774: probable ubiquitin conjugation factor E4 [K10597; EC 2.3.2.27]
120646961: peptidyl-prolyl cis-trans isomerase CYP65-like [K10598; EC 5.2.1.8]
120692109: peptidyl-prolyl cis-trans isomerase CYP65-like [K10598; EC 5.2.1.8]
120650834: pre-mRNA-processing factor 19 [K10599; EC 2.3.2.27]
120690539: pre-mRNA-processing factor 19-like [K10599; EC 2.3.2.27]
120669818: ERAD-associated E3 ubiquitin-protein ligase HRD1-like isoform X1 [K10601; EC 2.3.2.27]
120703321: ERAD-associated E3 ubiquitin-protein ligase HRD1-like isoform X1 [K10601; EC 2.3.2.27]
120703410: ERAD-associated E3 ubiquitin-protein ligase HRD1-like isoform X1 [K10601; EC 2.3.2.27]
120706379: ERAD-associated E3 ubiquitin-protein ligase HRD1-like isoform X1 [K10601; EC 2.3.2.27]
120700452: DNA damage-binding protein 1 [K10610]
120644377: SUMO-activating enzyme subunit 1A-like [K10684; EC 6.2.1.45]
120683315: SUMO-activating enzyme subunit 1A-like isoform X1 [K10684; EC 6.2.1.45]
120685555: SUMO-activating enzyme subunit 1A-like isoform X1 [K10684; EC 6.2.1.45]
120658527: SUMO-activating enzyme subunit 2-like [K10685; EC 6.2.1.45]
120693015: SUMO-activating enzyme subunit 2-like [K10685; EC 6.2.1.45]
120673559: NEDD8-activating enzyme E1 catalytic subunit-like [K10686; EC 6.2.1.64]
120706510: NEDD8-activating enzyme E1 catalytic subunit-like [K10686; EC 6.2.1.64]
120648336: ubiquitin-conjugating enzyme 15-like [K10688; EC 2.3.2.23, 2.3.2.25]
120667087: ubiquitin-conjugating enzyme 15-like [K10688; EC 2.3.2.23, 2.3.2.25]
120691040: ubiquitin-conjugating enzyme 15-like [K10688; EC 2.3.2.23, 2.3.2.25]
120700257: ubiquitin-conjugating enzyme 15 isoform X1 [K10688; EC 2.3.2.23, 2.3.2.25]
120694598: anaphase-promoting complex subunit 13 [K12456]
120661775: constitutive photomorphogenesis protein 10 [K20217; EC 2.3.2.23]
